One subsystem of EMBL GEMs Xanthomonas oryzae pv oryzae PXO99A, a genome-scale metabolic model of Xanthomonas oryzae pv oryzae PXO99A: 3 reactions.
The model file names no subsystems; reactions are grouped by the subsystem or pathway that their identifiers have in BiGG, VMH, KEGG or MetaCyc, so a group may be only a fragment of its pathway.

1. Allantoin transport in via proton symport
   Allantoin [extracellular space] + H+ [extracellular space] ⇌ Allantoin [cytosol] + H+ [cytosol]

2. Deoxyadenosine kinase, EC 2.7.1.76
   ATP + Deoxyadenosine → ADP + DAMP + H+  (cytosol)

3. Deoxyguanosine kinase, EC 2.7.1.113, 2.7.1.145, 2.7.1.74
   ATP + Deoxyguanosine → ADP + DGMP + H+  (cytosol)

Subsystem: Purine metabolism